Pathway: Hippo signaling pathway - fly - Tenebrio molitor (yellow mealworm)
KEGG pathway tmol04391
Organism: Tenebrio molitor (yellow mealworm) (Eukaryotes > Animals > Insects > Coleoptera)
Genes are placed on KEGG's reference pathway by orthology. The organism may not use every step.
Only part of this genome's gene assignments is listed here.
Class: Environmental Information Processing > Signal transduction

## Interactions and regulation (reference wiring, genes placed by orthology)
Key: -> activation, -| inhibition, => induced expression, =| repressed expression, --- binding, -+- dissociation, ..> indirect effect, -/- lost interaction, ... state change.
fj -| ds
ds --- ft
ft -| dachs (indirect effect)
ft -> ex
dachs -| wts
wts -| yki (phosphorylation)
ex --- Mer
Mer --- kibra
Mer -> sav
kibra -> sav
ed --- ed
ed --- 138132461 [ACTB_G1]/138138689 [ACTB_G1]/138138694 [ACTB_G1]
138132461 [ACTB_G1]/138138689 [ACTB_G1]/138138694 [ACTB_G1] -| wts (indirect effect)
dco -> ft (phosphorylation)
lft -> ft
l(2)gl/138125635 [LLGL] -| aPKC
aPKC -> Rassf (indirect effect)
egr -> wgn
wgn -> bsk (indirect effect)
bsk -| wts (indirect effect)
Gug --- ft
app -> dachs (indirect effect)
fj -> ft
the complex of yki + scalloped => CycE; ex; kibra; fj; crb; dally; wg; 138130463 [VN]; 138124201 [KRN]
crb --- crb
crb -> ex
jub -| sav; wts
l(2)gl/138125635 [LLGL] -| yki (indirect effect)

## Genes
dally (138130124): dally [K02306]
wg (138130892): wingless-type MMTV integration site family, member 1 [K03209]
baz (138126688): partitioning defective protein 3 [K04237]
tws (138127301): serine/threonine-protein phosphatase 2A regulatory subunit B [K04354]
mts (138138181): serine/threonine-protein phosphatase 2A catalytic subunit [K04382; EC 3.1.3.16]
bsk (138139268): mitogen-activated protein kinase 8/9/10 (c-Jun N-terminal kinase) [K04440; EC 2.7.11.24]
Mad (138125890): mothers against decapentaplegic homolog 1 [K04676]
138125962: mothers against decapentaplegic homolog 1 [K04676]
Gug (138129883): (RefSeq) arginine-glutamic acid dipeptide repeats protein isoform X1 [K05628]
138132461: actin, muscle [K05692]
138138689: actin-5C [K05692]
138138694: actin-like [K05692]
aPKC (138137631): atypical protein kinase C iota type [K06069; EC 2.7.11.13]
sdt (138134212): MAGUK p55 subfamily member 5 [K06091]
par-6 (138124975): partitioning defective protein 6 [K06093]
138125635: lethal(2) giant larvae protein [K06094]
l(2)gl (138138539): lethal(2) giant larvae protein [K06094]
138122849: multiple PDZ domain protein [K06095]
CycE (138140200): G1/S-specific cyclin-E1 [K06626]
14-3-3epsilon (138127921): 14-3-3 protein epsilon [K06630]
mats (138137202): MOB kinase activator 1 [K06685]
wts (138134502): serine/threonine-protein kinase LATS1/2 [K08791; EC 2.7.11.1]
dco (138138458): casein kinase 1, epsilon [K08960; EC 2.7.11.1]
scalloped (138134614): (RefSeq) transcriptional enhancer factor TEF-1 isoform X1 [K09448]
Rassf (138134365): Ras association domain-containing protein 2/4 [K09851]
dlg1 (138135803): disks large protein 1 [K12076]
scrib (138136634): protein scribble [K16175]
14-3-3zeta (138140262): 14-3-3 protein beta/theta/zeta [K16197]
ds (138134297): protocadherin-16/23 [K16507]
ft (138132400): protocadherin Fat 4 [K16669]
hth (138122935): (RefSeq) homeobox protein homothorax isoform X1 [K16672]
lft (138139937): LIX1-like protein [K16673]
fj (138128806): four-jointed box protein 1 [K16674]
app (138130461): palmitoyltransferase ZDHHC14/18 [K16675; EC 2.3.1.225]
Zyx (138129896): lipoma-prefererred partner [K16676]
dachs (138131065): dachs [K16677]
egr (138140320): eiger [K16678]
wgn (138132899): wengen [K16679]
ed (138125499): echinoid [K16680]
crb (138135471): protein crumbs [K16681]
jub (138130485): LIM domain-containing protein [K16682]
ex (138127283): protein expanded [K16683]
Mer (138128003): merlin [K16684]
kibra (138132606): protein KIBRA [K16685]
sav (138124984): scaffold protein salvador [K16686]
yki (138140330): transcriptional coactivator YAP1 [K16687]
138130463: protein vein [K16690]
138124201: keren [K16691]
Dlg5 (138138661): discs large protein 5 [K24050]
